L-methionine biosynthesis via salvage pathway in Thermococcus piezophilus

Class: Amino-acid biosynthesis. Proteins placed by automatic annotation (unreviewed entries).

Sub-pathway: S-methyl-5-thio-alpha-D-ribose 1-phosphate from S-methyl-5'-thioadenosine (phosphorylase route)
Step 1 of 1: S-methyl-5'-thioadenosine phosphorylase (EC 2.4.2.28). Genes: mtnP (A7C91_03890, A0A172WGI2)
  S-methyl-5'-thioadenosine + phosphate = 5-(methylsulfanyl)-alpha-D-ribose 1-phosphate + adenine [RHEA:11852]
